Protein homeostasis > ubiquitin-proteasome system > membrane-associated protein degradation > ER-associated protein degradation (ERAD) > HRD1 E3 ubiquitin ligase complex > associated plant-specific component PAWH
Micromonas commoda, MapMan bin assignment (PLAZA 5.0)

Identifier: 19.2.4.2.1.6
Parent bin: Protein homeostasis > ubiquitin-proteasome system > membrane-associated protein degradation > ER-associated protein degradation (ERAD) > HRD1 E3 ubiquitin ligase complex

Genes assigned to this bin (1):
- MCO15G334
